Tetrahydrobiopterin biosynthesis in Dendroctonus ponderosae

Class: Cofactor biosynthesis. Proteins placed by automatic annotation (unreviewed entries).

Other members. Genes: J3JVC3
